Kalax.0501s0014 targets (part 3 of 5)
Kalanchoe marnieriana, PlantRegMap

Method: promoter scan with the factor's binding motif, no further support

Genes with the motif in their promoter, continued:
Kalax.0161s0029, Kalax.0161s0035, Kalax.0161s0041, Kalax.0161s0044, Kalax.0161s0046, Kalax.0161s0052, Kalax.0161s0053, Kalax.0162s0004, Kalax.0162s0005, Kalax.0162s0006, Kalax.0162s0009, Kalax.0162s0011, Kalax.0162s0025, Kalax.0162s0028, Kalax.0162s0029, Kalax.0162s0030, Kalax.0162s0042, Kalax.0162s0043, Kalax.0162s0052, Kalax.0162s0056, Kalax.0162s0060, Kalax.0162s0068, Kalax.0162s0081, Kalax.0162s0084, Kalax.0162s0091,
Kalax.0162s0095, Kalax.0162s0101, Kalax.0162s0106, Kalax.0163s0005, Kalax.0163s0006, Kalax.0163s0010, Kalax.0163s0012, Kalax.0163s0021, Kalax.0163s0027, Kalax.0163s0029, Kalax.0163s0030, Kalax.0163s0031, Kalax.0163s0032, Kalax.0163s0033, Kalax.0163s0042, Kalax.0164s0003, Kalax.0164s0005, Kalax.0164s0024, Kalax.0164s0027, Kalax.0164s0029, Kalax.0164s0031, Kalax.0164s0032, Kalax.0164s0035, Kalax.0164s0039, Kalax.0164s0049,
Kalax.0164s0052, Kalax.0164s0054, Kalax.0164s0055, Kalax.0164s0057, Kalax.0164s0062, Kalax.0164s0064, Kalax.0164s0065, Kalax.0164s0071, Kalax.0164s0085, Kalax.0164s0092, Kalax.0164s0093, Kalax.0164s0098, Kalax.0164s0101, Kalax.0165s0009, Kalax.0165s0010, Kalax.0165s0029, Kalax.0165s0050, Kalax.0165s0056, Kalax.0165s0057, Kalax.0166s0013, Kalax.0166s0030, Kalax.0166s0042, Kalax.0166s0045, Kalax.0166s0052, Kalax.0166s0054,
Kalax.0166s0058, Kalax.0167s0005, Kalax.0167s0006, Kalax.0167s0009, Kalax.0167s0011, Kalax.0167s0012, Kalax.0167s0016, Kalax.0167s0017, Kalax.0167s0018, Kalax.0167s0048, Kalax.0167s0058, Kalax.0168s0003, Kalax.0168s0029, Kalax.0168s0033, Kalax.0168s0034, Kalax.0168s0036, Kalax.0168s0038, Kalax.0168s0059, Kalax.0168s0061, Kalax.0168s0065, Kalax.0168s0074, Kalax.0168s0075, Kalax.0168s0076, Kalax.0168s0078, Kalax.0168s0080,
Kalax.0169s0010, Kalax.0169s0018, Kalax.0169s0023, Kalax.0169s0026, Kalax.0169s0032, Kalax.0169s0033, Kalax.0169s0041, Kalax.0169s0043, Kalax.0169s0056, Kalax.0169s0058, Kalax.0170s0009, Kalax.0170s0021, Kalax.0170s0029, Kalax.0170s0033, Kalax.0170s0039, Kalax.0170s0048, Kalax.0170s0057, Kalax.0170s0060, Kalax.0170s0069, Kalax.0171s0026, Kalax.0171s0036, Kalax.0171s0041, Kalax.0171s0047, Kalax.0172s0003, Kalax.0172s0006,
Kalax.0172s0032, Kalax.0172s0037, Kalax.0172s0046, Kalax.0172s0047, Kalax.0172s0071, Kalax.0172s0076, Kalax.0173s0011, Kalax.0173s0017, Kalax.0173s0021, Kalax.0173s0023, Kalax.0173s0039, Kalax.0173s0042, Kalax.0173s0057, Kalax.0174s0008, Kalax.0174s0011, Kalax.0174s0012, Kalax.0174s0013, Kalax.0174s0017, Kalax.0174s0018, Kalax.0174s0029, Kalax.0174s0030, Kalax.0174s0035, Kalax.0174s0041, Kalax.0174s0045, Kalax.0174s0051,
Kalax.0174s0057, Kalax.0175s0012, Kalax.0175s0020, Kalax.0175s0023, Kalax.0175s0027, Kalax.0175s0038, Kalax.0175s0039, Kalax.0175s0041, Kalax.0175s0042, Kalax.0176s0012, Kalax.0176s0027, Kalax.0176s0032, Kalax.0176s0034, Kalax.0176s0044, Kalax.0176s0053, Kalax.0176s0056, Kalax.0177s0002, Kalax.0177s0005, Kalax.0177s0009, Kalax.0177s0019, Kalax.0177s0021, Kalax.0177s0023, Kalax.0177s0027, Kalax.0177s0030, Kalax.0177s0033,
Kalax.0177s0034, Kalax.0177s0038, Kalax.0177s0039, Kalax.0177s0041, Kalax.0177s0047, Kalax.0177s0057, Kalax.0177s0067, Kalax.0177s0070, Kalax.0177s0073, Kalax.0177s0085, Kalax.0177s0088, Kalax.0178s0017, Kalax.0178s0043, Kalax.0178s0044, Kalax.0178s0046, Kalax.0178s0052, Kalax.0178s0075, Kalax.0178s0084, Kalax.0178s0091, Kalax.0178s0092, Kalax.0179s0001, Kalax.0179s0009, Kalax.0179s0021, Kalax.0179s0024, Kalax.0179s0035,
Kalax.0179s0036, Kalax.0179s0041, Kalax.0179s0042, Kalax.0179s0046, Kalax.0179s0048, Kalax.0179s0052, Kalax.0179s0054, Kalax.0179s0060, Kalax.0179s0063, Kalax.0179s0075, Kalax.0180s0004, Kalax.0180s0005, Kalax.0180s0012, Kalax.0180s0020, Kalax.0180s0024, Kalax.0180s0045, Kalax.0180s0046, Kalax.0180s0047, Kalax.0180s0052, Kalax.0180s0055, Kalax.0180s0058, Kalax.0180s0063, Kalax.0181s0010, Kalax.0181s0028, Kalax.0181s0032,
Kalax.0181s0035, Kalax.0181s0043, Kalax.0181s0044, Kalax.0181s0047, Kalax.0181s0052, Kalax.0181s0061, Kalax.0181s0064, Kalax.0181s0067, Kalax.0181s0068, Kalax.0181s0070, Kalax.0181s0071, Kalax.0181s0075, Kalax.0181s0077, Kalax.0182s0007, Kalax.0182s0008, Kalax.0182s0010, Kalax.0182s0012, Kalax.0182s0014, Kalax.0182s0021, Kalax.0182s0026, Kalax.0182s0034, Kalax.0182s0038, Kalax.0182s0068, Kalax.0182s0074, Kalax.0183s0005,
Kalax.0183s0012, Kalax.0183s0030, Kalax.0183s0032, Kalax.0183s0048, Kalax.0183s0049, Kalax.0183s0063, Kalax.0183s0064, Kalax.0184s0007, Kalax.0184s0009, Kalax.0184s0014, Kalax.0184s0024, Kalax.0184s0027, Kalax.0184s0028, Kalax.0184s0043, Kalax.0185s0002, Kalax.0185s0007, Kalax.0185s0024, Kalax.0185s0026, Kalax.0185s0029, Kalax.0185s0030, Kalax.0185s0031, Kalax.0185s0044, Kalax.0185s0050, Kalax.0185s0056, Kalax.0186s0001,
Kalax.0186s0002, Kalax.0186s0004, Kalax.0186s0012, Kalax.0186s0015, Kalax.0186s0022, Kalax.0186s0024, Kalax.0186s0025, Kalax.0186s0026, Kalax.0186s0027, Kalax.0186s0028, Kalax.0186s0033, Kalax.0186s0038, Kalax.0186s0045, Kalax.0186s0057, Kalax.0186s0060, Kalax.0186s0061, Kalax.0187s0001, Kalax.0187s0015, Kalax.0187s0032, Kalax.0187s0042, Kalax.0187s0066, Kalax.0188s0023, Kalax.0189s0017, Kalax.0189s0019, Kalax.0189s0021,
Kalax.0189s0022, Kalax.0189s0024, Kalax.0189s0030, Kalax.0189s0035, Kalax.0189s0037, Kalax.0189s0045, Kalax.0189s0049, Kalax.0189s0050, Kalax.0189s0057, Kalax.0189s0058, Kalax.0189s0060, Kalax.0189s0062, Kalax.0189s0063, Kalax.0189s0064, Kalax.0189s0074, Kalax.0190s0009, Kalax.0190s0026, Kalax.0190s0037, Kalax.0190s0038, Kalax.0190s0044, Kalax.0190s0052, Kalax.0190s0054, Kalax.0190s0059, Kalax.0190s0061, Kalax.0191s0004,
Kalax.0191s0034, Kalax.0191s0035, Kalax.0191s0036, Kalax.0191s0039, Kalax.0192s0003, Kalax.0192s0006, Kalax.0192s0021, Kalax.0192s0027, Kalax.0192s0050, Kalax.0192s0054, Kalax.0193s0016, Kalax.0193s0020, Kalax.0193s0036, Kalax.0193s0049, Kalax.0193s0056, Kalax.0193s0063, Kalax.0194s0006, Kalax.0194s0025, Kalax.0194s0039, Kalax.0194s0043, Kalax.0195s0002, Kalax.0195s0006, Kalax.0195s0008, Kalax.0195s0010, Kalax.0195s0011,
Kalax.0195s0014, Kalax.0195s0016, Kalax.0195s0021, Kalax.0195s0023, Kalax.0195s0024, Kalax.0195s0025, Kalax.0195s0029, Kalax.0195s0030, Kalax.0195s0032, Kalax.0195s0054, Kalax.0195s0071, Kalax.0195s0072, Kalax.0195s0073, Kalax.0195s0074, Kalax.0195s0076, Kalax.0196s0002, Kalax.0196s0003, Kalax.0196s0004, Kalax.0196s0012, Kalax.0196s0016, Kalax.0196s0024, Kalax.0196s0025, Kalax.0196s0026, Kalax.0196s0039, Kalax.0196s0040,
Kalax.0196s0055, Kalax.0196s0060, Kalax.0196s0063, Kalax.0196s0064, Kalax.0196s0070, Kalax.0196s0072, Kalax.0196s0087, Kalax.0196s0095, Kalax.0196s0098, Kalax.0196s0100, Kalax.0197s0003, Kalax.0197s0008, Kalax.0197s0009, Kalax.0197s0025, Kalax.0197s0026, Kalax.0197s0030, Kalax.0197s0052, Kalax.0198s0006, Kalax.0198s0010, Kalax.0198s0013, Kalax.0198s0034, Kalax.0198s0039, Kalax.0198s0049, Kalax.0199s0003, Kalax.0199s0008,
Kalax.0199s0015, Kalax.0199s0025, Kalax.0199s0030, Kalax.0199s0033, Kalax.0199s0045, Kalax.0199s0046, Kalax.0199s0058, Kalax.0199s0065, Kalax.0199s0066, Kalax.0200s0004, Kalax.0200s0006, Kalax.0200s0021, Kalax.0200s0027, Kalax.0200s0036, Kalax.0201s0004, Kalax.0201s0005, Kalax.0201s0006, Kalax.0201s0015, Kalax.0201s0024, Kalax.0201s0025, Kalax.0201s0026, Kalax.0201s0032, Kalax.0201s0033, Kalax.0201s0037, Kalax.0201s0040,
Kalax.0201s0041, Kalax.0201s0043, Kalax.0201s0046, Kalax.0201s0058, Kalax.0201s0066, Kalax.0202s0028, Kalax.0202s0030, Kalax.0202s0034, Kalax.0202s0050, Kalax.0203s0005, Kalax.0203s0007, Kalax.0203s0008, Kalax.0203s0018, Kalax.0203s0021, Kalax.0203s0028, Kalax.0203s0029, Kalax.0203s0031, Kalax.0203s0034, Kalax.0203s0036, Kalax.0203s0038, Kalax.0203s0051, Kalax.0203s0053, Kalax.0204s0006, Kalax.0204s0008, Kalax.0204s0015,
Kalax.0204s0039, Kalax.0204s0043, Kalax.0204s0052, Kalax.0204s0055, Kalax.0204s0056, Kalax.0204s0062, Kalax.0204s0072, Kalax.0204s0073, Kalax.0204s0082, Kalax.0204s0083, Kalax.0205s0007, Kalax.0205s0008, Kalax.0205s0010, Kalax.0205s0016, Kalax.0205s0018, Kalax.0205s0022, Kalax.0205s0023, Kalax.0205s0024, Kalax.0205s0035, Kalax.0205s0046, Kalax.0205s0050, Kalax.0205s0053, Kalax.0205s0066, Kalax.0205s0074, Kalax.0205s0076,
Kalax.0205s0078, Kalax.0205s0080, Kalax.0205s0083, Kalax.0205s0086, Kalax.0205s0087, Kalax.0206s0006, Kalax.0206s0011, Kalax.0206s0016, Kalax.0206s0025, Kalax.0206s0026, Kalax.0206s0028, Kalax.0206s0041, Kalax.0206s0044, Kalax.0206s0045, Kalax.0206s0046, Kalax.0206s0047, Kalax.0206s0057, Kalax.0206s0060, Kalax.0206s0062, Kalax.0206s0064, Kalax.0206s0068, Kalax.0206s0072, Kalax.0207s0027, Kalax.0208s0018, Kalax.0208s0019,
Kalax.0208s0023, Kalax.0208s0047, Kalax.0209s0023, Kalax.0209s0032, Kalax.0209s0047, Kalax.0209s0052, Kalax.0209s0055, Kalax.0210s0005, Kalax.0210s0010, Kalax.0210s0013, Kalax.0210s0025, Kalax.0210s0036, Kalax.0210s0056, Kalax.0210s0057, Kalax.0210s0059, Kalax.0210s0065, Kalax.0210s0069, Kalax.0210s0074, Kalax.0211s0001, Kalax.0211s0004, Kalax.0211s0013, Kalax.0211s0017, Kalax.0211s0028, Kalax.0211s0029, Kalax.0211s0035,
Kalax.0211s0037, Kalax.0211s0051, Kalax.0211s0053, Kalax.0212s0005, Kalax.0212s0010, Kalax.0212s0017, Kalax.0213s0001, Kalax.0213s0009, Kalax.0213s0012, Kalax.0213s0019, Kalax.0213s0027, Kalax.0213s0038, Kalax.0213s0053, Kalax.0214s0009, Kalax.0214s0013, Kalax.0214s0032, Kalax.0214s0036, Kalax.0215s0005, Kalax.0215s0007, Kalax.0215s0008, Kalax.0215s0026, Kalax.0216s0002, Kalax.0216s0007, Kalax.0216s0010, Kalax.0216s0020,
Kalax.0216s0023, Kalax.0216s0030, Kalax.0216s0034, Kalax.0216s0035, Kalax.0216s0041, Kalax.0216s0050, Kalax.0216s0051, Kalax.0216s0053, Kalax.0216s0057, Kalax.0216s0064, Kalax.0216s0065, Kalax.0217s0002, Kalax.0217s0013, Kalax.0217s0014, Kalax.0217s0022, Kalax.0217s0025, Kalax.0217s0044, Kalax.0217s0061, Kalax.0217s0068, Kalax.0217s0073, Kalax.0217s0075, Kalax.0217s0079, Kalax.0218s0006, Kalax.0218s0008, Kalax.0218s0011,
Kalax.0218s0017, Kalax.0218s0018, Kalax.0218s0019, Kalax.0218s0022, Kalax.0218s0028, Kalax.0218s0033, Kalax.0218s0035, Kalax.0218s0044, Kalax.0218s0059, Kalax.0218s0060, Kalax.0218s0061, Kalax.0218s0063, Kalax.0218s0064, Kalax.0218s0076, Kalax.0218s0077, Kalax.0218s0078, Kalax.0219s0009, Kalax.0219s0016, Kalax.0219s0042, Kalax.0220s0001, Kalax.0220s0011, Kalax.0220s0033, Kalax.0220s0036, Kalax.0220s0037, Kalax.0220s0047,
Kalax.0220s0049, Kalax.0221s0002, Kalax.0221s0004, Kalax.0221s0021, Kalax.0221s0024, Kalax.0221s0036, Kalax.0222s0017, Kalax.0222s0024, Kalax.0222s0025, Kalax.0222s0032, Kalax.0222s0037, Kalax.0222s0046, Kalax.0223s0009, Kalax.0223s0017, Kalax.0223s0020, Kalax.0223s0040, Kalax.0224s0004, Kalax.0224s0008, Kalax.0224s0016, Kalax.0224s0042, Kalax.0224s0043, Kalax.0224s0048, Kalax.0225s0004, Kalax.0225s0006, Kalax.0225s0007,
Kalax.0225s0018, Kalax.0225s0029, Kalax.0225s0033, Kalax.0225s0040, Kalax.0225s0048, Kalax.0225s0058, Kalax.0225s0063, Kalax.0225s0072, Kalax.0226s0006, Kalax.0226s0011, Kalax.0226s0013, Kalax.0226s0017, Kalax.0226s0030, Kalax.0226s0040, Kalax.0226s0047, Kalax.0226s0051, Kalax.0227s0014, Kalax.0227s0015, Kalax.0227s0021, Kalax.0227s0024, Kalax.0227s0027, Kalax.0227s0030, Kalax.0227s0037, Kalax.0227s0057, Kalax.0228s0011,
Kalax.0228s0014, Kalax.0228s0037, Kalax.0229s0009, Kalax.0229s0011, Kalax.0229s0012, Kalax.0229s0014, Kalax.0229s0018, Kalax.0229s0031, Kalax.0229s0033, Kalax.0229s0037, Kalax.0229s0041, Kalax.0229s0042, Kalax.0229s0052, Kalax.0229s0058, Kalax.0229s0066, Kalax.0229s0073, Kalax.0230s0001, Kalax.0230s0029, Kalax.0230s0036, Kalax.0230s0040, Kalax.0230s0057, Kalax.0231s0001, Kalax.0231s0002, Kalax.0231s0022, Kalax.0231s0029,
Kalax.0231s0030, Kalax.0231s0050, Kalax.0231s0051, Kalax.0231s0055, Kalax.0232s0005, Kalax.0232s0010, Kalax.0232s0017, Kalax.0232s0020, Kalax.0232s0021, Kalax.0232s0023, Kalax.0232s0026, Kalax.0232s0036, Kalax.0232s0037, Kalax.0232s0048, Kalax.0232s0052, Kalax.0232s0055, Kalax.0232s0057, Kalax.0232s0058, Kalax.0233s0002, Kalax.0233s0007, Kalax.0233s0008, Kalax.0233s0033, Kalax.0233s0034, Kalax.0233s0035, Kalax.0233s0036,
Kalax.0233s0040, Kalax.0233s0041, Kalax.0233s0043, Kalax.0233s0053, Kalax.0234s0015, Kalax.0234s0023, Kalax.0234s0025, Kalax.0234s0027, Kalax.0234s0034, Kalax.0234s0052, Kalax.0234s0058, Kalax.0234s0059, Kalax.0234s0070, Kalax.0234s0071, Kalax.0235s0010, Kalax.0235s0025, Kalax.0236s0024, Kalax.0236s0026, Kalax.0236s0029, Kalax.0236s0041, Kalax.0236s0054, Kalax.0236s0055, Kalax.0236s0059, Kalax.0236s0061, Kalax.0237s0002,
Kalax.0237s0006, Kalax.0237s0012, Kalax.0237s0015, Kalax.0237s0016, Kalax.0237s0021, Kalax.0237s0027, Kalax.0237s0029, Kalax.0237s0030, Kalax.0237s0049, Kalax.0237s0051, Kalax.0238s0009, Kalax.0238s0013, Kalax.0238s0016, Kalax.0238s0018, Kalax.0238s0033, Kalax.0238s0034, Kalax.0238s0053, Kalax.0238s0058, Kalax.0238s0060, Kalax.0238s0068, Kalax.0238s0071, Kalax.0238s0074, Kalax.0239s0004, Kalax.0239s0005, Kalax.0239s0012,
Kalax.0239s0017, Kalax.0239s0038, Kalax.0239s0039, Kalax.0239s0044, Kalax.0239s0047, Kalax.0239s0048, Kalax.0239s0051, Kalax.0239s0059, Kalax.0239s0066, Kalax.0239s0068, Kalax.0240s0010, Kalax.0240s0017, Kalax.0240s0036, Kalax.0241s0002, Kalax.0241s0003, Kalax.0241s0030, Kalax.0241s0035, Kalax.0241s0040, Kalax.0241s0041, Kalax.0241s0044, Kalax.0241s0045, Kalax.0241s0046, Kalax.0241s0050, Kalax.0241s0051, Kalax.0241s0053,
Kalax.0241s0056, Kalax.0241s0060, Kalax.0241s0062, Kalax.0241s0066, Kalax.0241s0070, Kalax.0242s0003, Kalax.0242s0005, Kalax.0242s0016, Kalax.0242s0020, Kalax.0243s0006, Kalax.0243s0012, Kalax.0243s0015, Kalax.0243s0026, Kalax.0243s0038, Kalax.0244s0004, Kalax.0244s0007, Kalax.0244s0010, Kalax.0244s0017, Kalax.0244s0026, Kalax.0244s0041, Kalax.0244s0047, Kalax.0244s0049, Kalax.0245s0001, Kalax.0245s0005, Kalax.0245s0007,
Kalax.0245s0014, Kalax.0245s0024, Kalax.0245s0026, Kalax.0245s0042, Kalax.0246s0012, Kalax.0246s0014, Kalax.0246s0015, Kalax.0246s0016, Kalax.0246s0020, Kalax.0246s0021, Kalax.0246s0024, Kalax.0246s0026, Kalax.0246s0027, Kalax.0247s0039, Kalax.0247s0045, Kalax.0247s0048, Kalax.0247s0049, Kalax.0247s0053, Kalax.0248s0003, Kalax.0248s0008, Kalax.0248s0017, Kalax.0248s0019, Kalax.0248s0023, Kalax.0248s0036, Kalax.0248s0037,
Kalax.0248s0039, Kalax.0248s0040, Kalax.0248s0047, Kalax.0248s0048, Kalax.0248s0051, Kalax.0248s0067, Kalax.0249s0006, Kalax.0249s0007, Kalax.0249s0009, Kalax.0249s0011, Kalax.0249s0016, Kalax.0249s0018, Kalax.0249s0030, Kalax.0249s0031, Kalax.0250s0003, Kalax.0250s0009, Kalax.0250s0010, Kalax.0250s0012, Kalax.0250s0020, Kalax.0250s0029, Kalax.0250s0033, Kalax.0250s0039, Kalax.0250s0043, Kalax.0250s0044, Kalax.0250s0045,
Kalax.0250s0048, Kalax.0251s0036, Kalax.0252s0007, Kalax.0252s0010, Kalax.0252s0011, Kalax.0252s0013, Kalax.0252s0020, Kalax.0252s0021, Kalax.0252s0022, Kalax.0252s0027, Kalax.0252s0028, Kalax.0252s0036, Kalax.0252s0039, Kalax.0252s0041, Kalax.0252s0042, Kalax.0253s0026, Kalax.0253s0031, Kalax.0253s0048, Kalax.0253s0051, Kalax.0253s0060, Kalax.0254s0003, Kalax.0254s0009, Kalax.0254s0010, Kalax.0254s0021, Kalax.0254s0026,
Kalax.0254s0028, Kalax.0254s0034, Kalax.0254s0035, Kalax.0254s0038, Kalax.0255s0005, Kalax.0255s0013, Kalax.0255s0017, Kalax.0255s0024, Kalax.0255s0049, Kalax.0256s0001, Kalax.0256s0002, Kalax.0256s0006, Kalax.0256s0009, Kalax.0256s0016, Kalax.0256s0019, Kalax.0256s0027, Kalax.0256s0045, Kalax.0256s0050, Kalax.0256s0052, Kalax.0257s0015, Kalax.0257s0021, Kalax.0258s0003, Kalax.0258s0011, Kalax.0258s0019, Kalax.0258s0022,
Kalax.0258s0027, Kalax.0258s0031, Kalax.0258s0033, Kalax.0258s0034, Kalax.0258s0035, Kalax.0258s0043, Kalax.0258s0051, Kalax.0258s0052, Kalax.0258s0054, Kalax.0258s0055, Kalax.0258s0065, Kalax.0258s0068, Kalax.0258s0073, Kalax.0258s0079, Kalax.0259s0003, Kalax.0259s0008, Kalax.0259s0024, Kalax.0259s0027, Kalax.0259s0036, Kalax.0259s0044, Kalax.0260s0009, Kalax.0260s0016, Kalax.0260s0021, Kalax.0260s0032, Kalax.0260s0037,
Kalax.0261s0003, Kalax.0261s0016, Kalax.0261s0021, Kalax.0261s0030, Kalax.0261s0031, Kalax.0261s0036, Kalax.0262s0001, Kalax.0262s0007, Kalax.0262s0009, Kalax.0262s0010, Kalax.0262s0018, Kalax.0262s0019, Kalax.0262s0020, Kalax.0262s0023, Kalax.0262s0032, Kalax.0262s0033, Kalax.0262s0034, Kalax.0262s0040, Kalax.0262s0051, Kalax.0262s0055, Kalax.0263s0001, Kalax.0263s0006, Kalax.0263s0007, Kalax.0263s0008, Kalax.0263s0009,
Kalax.0263s0015, Kalax.0263s0017, Kalax.0263s0022, Kalax.0263s0023, Kalax.0263s0028, Kalax.0263s0036, Kalax.0263s0043, Kalax.0263s0044, Kalax.0263s0048, Kalax.0263s0057, Kalax.0263s0058, Kalax.0263s0063, Kalax.0263s0068, Kalax.0263s0069, Kalax.0263s0070, Kalax.0263s0071, Kalax.0264s0023, Kalax.0265s0005, Kalax.0265s0010, Kalax.0265s0012, Kalax.0265s0016, Kalax.0265s0029, Kalax.0265s0049, Kalax.0266s0010, Kalax.0266s0033,
Kalax.0266s0042, Kalax.0266s0045, Kalax.0267s0007, Kalax.0267s0008, Kalax.0267s0012, Kalax.0267s0015, Kalax.0267s0022, Kalax.0267s0026, Kalax.0267s0028, Kalax.0267s0032, Kalax.0267s0044, Kalax.0267s0058, Kalax.0267s0063, Kalax.0267s0065, Kalax.0267s0066, Kalax.0267s0069, Kalax.0267s0070, Kalax.0268s0017, Kalax.0268s0018, Kalax.0268s0024, Kalax.0268s0033, Kalax.0268s0046, Kalax.0268s0051, Kalax.0268s0052, Kalax.0268s0053,
Kalax.0269s0009, Kalax.0269s0031, Kalax.0269s0043, Kalax.0269s0045, Kalax.0270s0015, Kalax.0270s0026, Kalax.0270s0031, Kalax.0270s0032, Kalax.0270s0035, Kalax.0270s0045, Kalax.0270s0046, Kalax.0270s0054, Kalax.0271s0017, Kalax.0271s0028, Kalax.0271s0032, Kalax.0271s0033, Kalax.0272s0003, Kalax.0272s0020, Kalax.0273s0003, Kalax.0273s0007, Kalax.0273s0012, Kalax.0273s0017, Kalax.0273s0021, Kalax.0273s0049, Kalax.0273s0054,
Kalax.0273s0055, Kalax.0273s0056, Kalax.0273s0057, Kalax.0273s0060, Kalax.0274s0016, Kalax.0274s0019, Kalax.0274s0028, Kalax.0274s0031, Kalax.0274s0032, Kalax.0274s0034, Kalax.0275s0004, Kalax.0275s0005, Kalax.0275s0018, Kalax.0275s0019, Kalax.0275s0034, Kalax.0275s0038, Kalax.0275s0041, Kalax.0275s0048, Kalax.0275s0049, Kalax.0275s0050, Kalax.0275s0053, Kalax.0275s0054, Kalax.0276s0006, Kalax.0276s0009, Kalax.0276s0026,
Kalax.0276s0027, Kalax.0276s0028, Kalax.0276s0039, Kalax.0276s0044, Kalax.0277s0014, Kalax.0277s0017, Kalax.0277s0019, Kalax.0277s0029, Kalax.0277s0030, Kalax.0277s0035, Kalax.0277s0049, Kalax.0277s0056, Kalax.0277s0059, Kalax.0277s0060, Kalax.0277s0062, Kalax.0277s0063, Kalax.0277s0064, Kalax.0277s0065, Kalax.0278s0010, Kalax.0278s0013, Kalax.0278s0019, Kalax.0278s0021, Kalax.0278s0028, Kalax.0278s0033, Kalax.0278s0035,
Kalax.0278s0037, Kalax.0278s0043, Kalax.0278s0044, Kalax.0278s0053, Kalax.0278s0055, Kalax.0279s0002, Kalax.0279s0003, Kalax.0279s0004, Kalax.0279s0006, Kalax.0279s0008, Kalax.0279s0009, Kalax.0279s0010, Kalax.0279s0015, Kalax.0279s0016, Kalax.0279s0021, Kalax.0279s0023, Kalax.0279s0035, Kalax.0279s0044, Kalax.0279s0045, Kalax.0279s0054, Kalax.0279s0058, Kalax.0280s0024, Kalax.0280s0029, Kalax.0280s0032, Kalax.0280s0034,
Kalax.0280s0036, Kalax.0280s0039, Kalax.0280s0040, Kalax.0280s0042, Kalax.0280s0049, Kalax.0281s0006, Kalax.0281s0012, Kalax.0281s0013, Kalax.0281s0027, Kalax.0281s0033, Kalax.0281s0034, Kalax.0282s0007, Kalax.0282s0009, Kalax.0282s0018, Kalax.0282s0021, Kalax.0282s0022, Kalax.0282s0024, Kalax.0282s0031, Kalax.0283s0004, Kalax.0283s0008, Kalax.0283s0017, Kalax.0283s0018, Kalax.0283s0048, Kalax.0283s0053, Kalax.0283s0054,
Kalax.0284s0016, Kalax.0284s0022, Kalax.0284s0030, Kalax.0284s0036, Kalax.0284s0039, Kalax.0285s0012, Kalax.0285s0019, Kalax.0285s0020, Kalax.0285s0023, Kalax.0285s0030, Kalax.0285s0048, Kalax.0286s0022, Kalax.0286s0025, Kalax.0286s0026, Kalax.0286s0028, Kalax.0287s0006, Kalax.0287s0007, Kalax.0287s0009, Kalax.0287s0011, Kalax.0287s0012, Kalax.0287s0013, Kalax.0287s0022, Kalax.0287s0028, Kalax.0287s0037, Kalax.0287s0043,
Kalax.0287s0046, Kalax.0288s0008, Kalax.0288s0012, Kalax.0288s0013, Kalax.0288s0031, Kalax.0288s0034, Kalax.0288s0035, Kalax.0289s0004, Kalax.0289s0028, Kalax.0289s0046, Kalax.0289s0051, Kalax.0290s0001, Kalax.0290s0002, Kalax.0290s0003, Kalax.0290s0005, Kalax.0290s0008, Kalax.0290s0012, Kalax.0290s0018, Kalax.0290s0023, Kalax.0290s0034, Kalax.0290s0035, Kalax.0290s0037, Kalax.0290s0038, Kalax.0291s0012, Kalax.0291s0015,
Kalax.0291s0016, Kalax.0291s0019, Kalax.0291s0024, Kalax.0291s0030, Kalax.0291s0031, Kalax.0291s0034, Kalax.0291s0043, Kalax.0292s0001, Kalax.0292s0002, Kalax.0292s0007, Kalax.0292s0009, Kalax.0292s0010, Kalax.0292s0017, Kalax.0292s0019, Kalax.0292s0020, Kalax.0292s0024, Kalax.0292s0035, Kalax.0292s0036, Kalax.0292s0040, Kalax.0292s0052, Kalax.0293s0007, Kalax.0293s0012, Kalax.0293s0022, Kalax.0293s0023, Kalax.0293s0026,
Kalax.0293s0029, Kalax.0294s0009, Kalax.0294s0012, Kalax.0294s0013, Kalax.0294s0014, Kalax.0294s0017, Kalax.0294s0021, Kalax.0294s0022, Kalax.0294s0032, Kalax.0295s0002, Kalax.0295s0003, Kalax.0295s0012, Kalax.0295s0021, Kalax.0295s0023, Kalax.0296s0006, Kalax.0296s0009, Kalax.0296s0016, Kalax.0296s0021, Kalax.0296s0046, Kalax.0297s0001, Kalax.0297s0006, Kalax.0297s0008, Kalax.0297s0012, Kalax.0297s0013, Kalax.0297s0015,
Kalax.0297s0016, Kalax.0297s0030, Kalax.0297s0032, Kalax.0297s0040, Kalax.0297s0041, Kalax.0297s0044, Kalax.0297s0046, Kalax.0297s0049, Kalax.0297s0050, Kalax.0297s0051, Kalax.0297s0052, Kalax.0298s0008, Kalax.0298s0011, Kalax.0298s0019, Kalax.0298s0020, Kalax.0298s0023, Kalax.0298s0024, Kalax.0298s0040, Kalax.0298s0043, Kalax.0298s0050, Kalax.0298s0052, Kalax.0298s0054, Kalax.0298s0057, Kalax.0298s0058, Kalax.0298s0059,
Kalax.0298s0066, Kalax.0298s0069, Kalax.0299s0013, Kalax.0299s0014, Kalax.0299s0018, Kalax.0299s0022, Kalax.0299s0029, Kalax.0300s0007, Kalax.0300s0008, Kalax.0300s0025, Kalax.0300s0028, Kalax.0300s0031, Kalax.0300s0033, Kalax.0300s0034, Kalax.0300s0038, Kalax.0300s0039, Kalax.0300s0041, Kalax.0300s0042, Kalax.0300s0044, Kalax.0300s0050, Kalax.0300s0051, Kalax.0301s0006, Kalax.0301s0007, Kalax.0301s0026, Kalax.0302s0014,
Kalax.0302s0022, Kalax.0302s0030, Kalax.0302s0033, Kalax.0302s0042, Kalax.0302s0051, Kalax.0302s0056, Kalax.0303s0008, Kalax.0303s0024, Kalax.0303s0029, Kalax.0303s0041, Kalax.0303s0043, Kalax.0304s0005, Kalax.0304s0034, Kalax.0304s0036, Kalax.0304s0040, Kalax.0305s0019, Kalax.0305s0034, Kalax.0305s0041, Kalax.0305s0044, Kalax.0306s0007, Kalax.0306s0012, Kalax.0306s0021, Kalax.0307s0021, Kalax.0307s0030, Kalax.0307s0033,
Kalax.0307s0037, Kalax.0307s0039, Kalax.0307s0046, Kalax.0308s0001, Kalax.0308s0005, Kalax.0308s0006, Kalax.0308s0007, Kalax.0308s0011, Kalax.0308s0026, Kalax.0308s0028, Kalax.0308s0034, Kalax.0308s0035, Kalax.0308s0036, Kalax.0308s0037, Kalax.0309s0016, Kalax.0309s0025, Kalax.0309s0026, Kalax.0309s0029, Kalax.0309s0030, Kalax.0310s0002, Kalax.0310s0003, Kalax.0310s0005, Kalax.0310s0007, Kalax.0310s0009, Kalax.0310s0010,
Kalax.0310s0014, Kalax.0310s0016, Kalax.0310s0025, Kalax.0310s0028, Kalax.0310s0031, Kalax.0310s0033, Kalax.0310s0042, Kalax.0310s0047, Kalax.0310s0048, Kalax.0310s0049, Kalax.0310s0052, Kalax.0310s0058, Kalax.0310s0060, Kalax.0310s0064, Kalax.0310s0068, Kalax.0311s0003, Kalax.0311s0005, Kalax.0311s0010, Kalax.0311s0011, Kalax.0311s0021, Kalax.0311s0024, Kalax.0311s0025, Kalax.0311s0026, Kalax.0311s0027, Kalax.0311s0030,
Kalax.0311s0032, Kalax.0311s0036, Kalax.0311s0046, Kalax.0311s0047, Kalax.0312s0001, Kalax.0312s0005, Kalax.0312s0006, Kalax.0312s0009, Kalax.0312s0010, Kalax.0312s0011, Kalax.0312s0026, Kalax.0312s0029, Kalax.0313s0018, Kalax.0313s0029, Kalax.0314s0009, Kalax.0314s0011, Kalax.0314s0015, Kalax.0314s0025, Kalax.0314s0034, Kalax.0314s0041, Kalax.0315s0012, Kalax.0315s0021, Kalax.0315s0023, Kalax.0315s0029, Kalax.0315s0031,
Kalax.0315s0034, Kalax.0316s0007, Kalax.0316s0018, Kalax.0316s0024, Kalax.0316s0025, Kalax.0316s0027, Kalax.0316s0031, Kalax.0316s0043, Kalax.0316s0046, Kalax.0317s0007, Kalax.0317s0014, Kalax.0317s0018, Kalax.0317s0024, Kalax.0317s0028, Kalax.0317s0030, Kalax.0317s0031, Kalax.0318s0005, Kalax.0318s0011, Kalax.0318s0025, Kalax.0318s0030, Kalax.0318s0032, Kalax.0318s0036, Kalax.0318s0037, Kalax.0318s0038, Kalax.0319s0008,
Kalax.0319s0019, Kalax.0319s0029, Kalax.0319s0048, Kalax.0319s0052, Kalax.0320s0012, Kalax.0320s0013, Kalax.0320s0015, Kalax.0320s0024, Kalax.0320s0028, Kalax.0320s0037, Kalax.0320s0038, Kalax.0320s0041, Kalax.0321s0021, Kalax.0321s0038, Kalax.0322s0021, Kalax.0322s0022, Kalax.0322s0026, Kalax.0322s0032, Kalax.0322s0035, Kalax.0322s0057, Kalax.0322s0058, Kalax.0322s0061, Kalax.0323s0004, Kalax.0323s0015, Kalax.0323s0019,
Kalax.0323s0021, Kalax.0324s0004, Kalax.0324s0005, Kalax.0324s0020, Kalax.0324s0021, Kalax.0324s0032, Kalax.0324s0033, Kalax.0324s0034, Kalax.0325s0001, Kalax.0325s0002, Kalax.0325s0022, Kalax.0325s0026, Kalax.0325s0027, Kalax.0326s0003, Kalax.0326s0014, Kalax.0326s0029, Kalax.0326s0033, Kalax.0326s0034, Kalax.0327s0001, Kalax.0327s0007, Kalax.0327s0009, Kalax.0327s0017, Kalax.0327s0036, Kalax.0327s0039, Kalax.0327s0041,
Kalax.0327s0045, Kalax.0327s0052, Kalax.0328s0008, Kalax.0328s0011, Kalax.0328s0020, Kalax.0328s0022, Kalax.0328s0024, Kalax.0328s0027, Kalax.0328s0048, Kalax.0329s0008, Kalax.0329s0009, Kalax.0329s0012, Kalax.0329s0014, Kalax.0329s0017, Kalax.0329s0019, Kalax.0329s0023, Kalax.0329s0027, Kalax.0329s0033, Kalax.0329s0035, Kalax.0329s0051, Kalax.0330s0014, Kalax.0330s0016, Kalax.0330s0021, Kalax.0330s0026, Kalax.0330s0027,
Kalax.0330s0033, Kalax.0330s0036, Kalax.0330s0040, Kalax.0331s0012, Kalax.0331s0014, Kalax.0331s0018, Kalax.0331s0020, Kalax.0332s0002, Kalax.0332s0006, Kalax.0332s0018, Kalax.0332s0019, Kalax.0332s0031, Kalax.0332s0035, Kalax.0333s0001, Kalax.0333s0007, Kalax.0333s0015, Kalax.0333s0016, Kalax.0333s0021, Kalax.0333s0024, Kalax.0333s0027, Kalax.0333s0029, Kalax.0333s0036, Kalax.0333s0038, Kalax.0333s0042, Kalax.0334s0008,
Kalax.0334s0016, Kalax.0334s0026, Kalax.0334s0038, Kalax.0335s0012, Kalax.0335s0018, Kalax.0335s0019, Kalax.0335s0031, Kalax.0335s0036, Kalax.0335s0043, Kalax.0336s0006, Kalax.0336s0017, Kalax.0336s0022, Kalax.0336s0028, Kalax.0336s0031, Kalax.0336s0033, Kalax.0336s0034, Kalax.0336s0035, Kalax.0336s0038, Kalax.0336s0050, Kalax.0336s0053, Kalax.0337s0003, Kalax.0337s0008, Kalax.0337s0015, Kalax.0337s0021, Kalax.0337s0024,
Kalax.0338s0006, Kalax.0338s0007, Kalax.0338s0025, Kalax.0338s0028, Kalax.0339s0002, Kalax.0339s0003, Kalax.0339s0015, Kalax.0340s0009, Kalax.0340s0023, Kalax.0340s0024, Kalax.0340s0029, Kalax.0340s0031, Kalax.0341s0002, Kalax.0341s0003, Kalax.0341s0004, Kalax.0341s0009, Kalax.0341s0016, Kalax.0341s0031, Kalax.0341s0033, Kalax.0341s0040, Kalax.0341s0046, Kalax.0341s0052, Kalax.0341s0055, Kalax.0341s0061, Kalax.0342s0006
